AMP biosynthesis via salvage pathway in Mesosutterella multiformis

Class: Purine metabolism. Proteins placed by automatic annotation (unreviewed entries).

Sub-pathway: AMP from ADP
Step 1 of 1: adenylate kinase (EC 2.7.4.3). Genes: adK (MESMUL_09980, A0A388SG29)
  AMP + ATP = 2 ADP [RHEA:12973]
